# Secondary metabolism > phenolics > flavonoid biosynthesis > flavanones > chalcone isomerase

Organism: Trifolium pratense
Source: MapMan bin assignment (PLAZA 5.0)

Genes assigned to this bin (4):
- TPR.G16134
- TPR.G10384
- TPR.G10424
- TPR.G30361

Identifier: 9.2.2.3.1
Parent bin: Secondary metabolism > phenolics > flavonoid biosynthesis > flavanones
